Inositol phosphate metabolism - Sutterella megalosphaeroides
KEGG pathway sutt00562
Organism: Sutterella megalosphaeroides (Prokaryotes > Bacteria > Betaproteobacteria > Sutterella)
Projected from a reference pathway through KEGG orthologs, so not all of it need apply to this organism.
Only part of this genome's gene assignments is listed here.
Class: Metabolism > Carbohydrate metabolism

[Reactions]
1D-myo-Inositol 3-phosphate => myo-Inositol. 1D-myo-Inositol 3-phosphate + H2O <=> myo-Inositol + Orthophosphate (R01187, EC 3.1.3.25). Catalysed by myo-inositol-1(or 4)-monophosphatase: suhB (SUTMEG_07900).
Inositol 1-phosphate => myo-Inositol. Inositol 1-phosphate + H2O <=> myo-Inositol + Orthophosphate (R01185, EC 3.1.3.25). Catalysed by myo-inositol-1(or 4)-monophosphatase: suhB.
Glycerone phosphate => D-Glyceraldehyde 3-phosphate. D-Glyceraldehyde 3-phosphate <=> Glycerone phosphate (R01015, EC 5.3.1.1). Catalysed by triosephosphate isomerase (TIM): tpiA (SUTMEG_18760).
myo-Inositol 4-phosphate => myo-Inositol. myo-Inositol 4-phosphate + H2O <=> myo-Inositol + Orthophosphate (R01186, EC 3.1.3.25). Catalysed by myo-inositol-1(or 4)-monophosphatase: suhB.
